Pathway: Bacterial secretion system - Desulfitobacterium dichloroeliminans
KEGG pathway ddl03070
Organism: Desulfitobacterium dichloroeliminans (Prokaryotes > Bacteria > Clostridia > Desulfitobacterium)
Genes are placed on KEGG's reference pathway by orthology. The organism may not use every step.
Class: Environmental Information Processing > Membrane transport

[Genes]
  Desdi_2449: prepilin-type N-terminal cleavage/methylation domain-containing protein [K02456]
  Desdi_2455: type II secretion system protein G (GspG) [K02456]
  Desdi_2519: protein translocase subunit secF [K12257]
  Desdi_0420: preprotein translocase, SecE subunit [K03073]
  Desdi_3366: protein translocase, SecG subunit [K03075]
  Desdi_0455: protein translocase subunit secY/sec61 alpha [K03076]
  Desdi_2521: protein translocase subunit yajC [K03210]
  Desdi_3533: preprotein translocase subunit YidC [K03217]
  Desdi_3405: protein translocase subunit secA [K03070; EC 7.4.2.8]
  Desdi_2656: signal recognition particle-docking protein FtsY [K03110]
  Desdi_2650: signal recognition particle subunit FFH/SRP54 (srp54) [K03106; EC 3.6.5.4]
  Desdi_0185: Sec-independent protein secretion pathway component [K03116]
  Desdi_1411: twin arginine-targeting protein translocase, TatA/E family [K03116]
  Desdi_1660: twin arginine-targeting protein translocase, TatA/E family [K03116]
  Desdi_2309: twin arginine-targeting protein translocase, TatA/E family [K03116]
  Desdi_2327: twin arginine targeting protein translocase subunit TatC [K03118]
